EMBL GEMs Hydrocarboniphaga daqingensis CGMCC 1 7049: genome-scale metabolic model of Hydrocarboniphaga daqingensis CGMCC 1 7049
Built automatically with CarveMe from the RefSeq genome (Machado et al. 2018, PMID 30192979).

The model has 1600 reactions, 1194 metabolites and 787 genes. Metabolites by compartment: cytosol 818, periplasm 222, extracellular space 154.
The model file names no subsystems; reactions are grouped by the subsystem or pathway that their identifiers have in BiGG, VMH, KEGG or MetaCyc, so a group may be only a fragment of its pathway.

Subsystems (reactions, genes):
- Exchange and demand reactions: 156, 0
- Glycerophospholipid metabolism: 142, 20
- Cofactor and Prosthetic Group Biosynthesis: 137, 113
- Cell Envelope Biosynthesis: 121, 48
- Transport, Inner Membrane: 108, 32
- Nucleotide Salvage Pathway: 90, 54
- Transport, Outer Membrane Porin: 86, 6
- Alternate Carbon Metabolism: 83, 57
- Membrane Lipid Metabolism: 47, 42
- Arginine and proline metabolism: 35, 30
- Lipopolysaccharide Biosynthesis / Recycling: 35, 19
- Transport: 34, 19
- Transport, extracellular: 28, 13
- Inorganic Ion Transport and Metabolism: 28, 29
- Murein Recycling: 27, 26
- Purine and Pyrimidine Biosynthesis: 23, 24
- Oxidative Phosphorylation: 23, 50
- Valine, leucine, and isoleucine metabolism: 21, 15
- Transport, Outer Membrane: 20, 16
- Tyrosine, Tryptophan, and Phenylalanine Metabolism: 20, 23
- Glycolysis / Gluconeogenesis: 19, 27
- Reactions with no subsystem: 18, 17
- Histidine metabolism: 13, 13
- Threonine and Lysine Metabolism: 12, 14
- Citric Acid Cycle: 11, 13
- Membrane Metabolism: 11, 1
- Pentose phosphate pathway: 11, 10
- Murein Biosynthesis: 11, 9
- Cysteine Metabolism: 10, 17
- Nitrogen metabolism: 10, 9
- Methionine Metabolism: 10, 9
- Alanine and Aspartate Metabolism: 9, 10
- Glycine and Serine Metabolism: 9, 10
- Folate Metabolism: 9, 8
- Pyruvate metabolism: 8, 8
- Tyrosine metabolism: 7, 4
- Anaplerotic Reactions: 7, 7
- Lysine metabolism: 6, 5
- Fatty acid activation: 6, 7
- Glutamate metabolism: 6, 7
- Lipids: 5, 2
- Vitamins and Cofactor Biosynthesis: 5, 3
- Aromatic Compound degradation: 5, 2
- Valine, leucine and isoleucine degradation: 5, 3
- Aromatic Compounds Degradation, B Ketoadipate pathway: 4, 1
- 4 hydroxyphenylacetate catabolism: 4, 1
- Fatty Acid Metabolism: 4, 3
- Putative Transporters: 4, 2
- NAD Metabolism: 4, 3
- Fatty Acid Degradation: 3, 8
- Propanoate metabolism: 3, 7
- Nucleotides and nucleic acids: 3, 2
- TCA cycle: 3, 4
- Amino Acid Metabolism: 3, 4
- Amino acids and related molecules: 3, 2
- Folate biosynthesis: 3, 2
- Methylglyoxal Metabolism: 3, 4
- Glycine, serine, alanine, and threonine metabolism: 3, 2
- Nucleotides: 2, 2
- Purine synthesis: 2, 1
- Redox Metabolism: 2, 4
- Sulfur metabolism: 2, 3
- Starch and sucrose metabolism: 2, 2
- Transport, ABC system: 2, 5
- Riboflavin metabolism: 2, 3
- Energy Metabolism: 2, 1
- Central Metabolism: 2, 4
- Glucan Metabolism: 2, 1
- Calvin cycle/Pentose phosphate pathway: 2, 2
- Glutathione metabolism: 2, 3
- Membrane bioenergetics: 2, 1
- Biomass and maintenance functions: 2, 2
- Gluconeogenesis: 2, 2
- Respiration: 2, 2
- Benzoate degradation: 1, 2
- Aminosugars metabolism: 1, 0
- Nucleotide Metabolism: 1, 1
- Coenzymes and prosthetic groups: 1, 0
- IMP Biosynthesis: 1, 2
- Carbohydrates and related molecules: 1, 2
- Ubiquinone Biosynthesis: 1, 1
- Alternate Carbon and Nitrogen source, Amines and Polyamines Metabolism: 1, 1
- Pyrimidine metabolism: 1, 1
- Purine metabolism: 1, 1
- Photosynthesis: 1, 0
- Glyoxylate and dicarboxylate metabolism: 1, 2
- Glycerolipid metabolism: 1, 2
- Other Amino Acid Metabolism: 1, 1
- Butanoate metabolism: 1, 2
- Citrate cycle (TCA cycle): 1, 1
- Laminarine Metabolism: 1, 1
- Fructose and mannose metabolism: 1, 1
- Polyprenyl Metabolism: 1, 1
- Inositol phosphate metabolism: 1, 0
- 1 2 Propanediol Catabolism: 1, 0
- Other: 1, 0
- Glyoxylate Metabolism: 1, 0
- Aromatic Acid Breakdown: 1, 1
- Vitamin B6 metabolism: 1, 2
- Pyridoxine Metabolism: 1, 1
- Alternate Carbon source: 1, 0
- Carbon fixation: 1, 0
- Glycine, serine and threonine metabolism: 1, 1
- Oxidoreduction of electron transfer metabolites: 1, 1
- Cofactor and Prosthetic Group Metabolism: 1, 2
- Tryptophan metabolism: 1, 2
- UREA CYCLE: 1, 7
- Aromatic Compounds Degradation, Toluene Pathway: 1, 2

Biomass reaction Biomass reaction: 0.000215957 10-Formyltetrahydrofolate + 0.497466 L-Alanine + 0.000215957 S-Adenosyl-L-methionine + 0.286451 L-Arginine + 0.233442 L-Asparagine + 0.233442 L-Aspartate + 52.4155 ATP + 0.00504062 Calcium + 0.00504062 Chloride + 0.000557809 Coenzyme A + 9.68419e-05 Co2+ + 0.129292 CTP + 0.000686609 Cu2+ + 0.0886878 L-Cysteine + 0.0253397 DATP + 0.0261638 DCTP + 0.0261638 DGTP + 0.0253397 DTTP + 0.000215957 Flavin adenine dinucleotide oxidized + 0.00650293 Fe2+ + 0.00756142 Fe3+ + 0.254849 L-Glutamine + 0.254849 L-Glutamate + 0.59329 Glycine + 0.208303 GTP + 47.0666 H2O + 0.0917461 L-Histidine + 0.281354 L-Isoleucine + 0.189029 Potassium + 0.436303 L-Leucine + 0.332324 L-Lysine + 0.148832 L-Methionine + 0.00840103 Magnesium + 0.000215957 5,10-Methylenetetrahydrofolate + 0.000669178 Mn2+ + 9.68419e-05 Menaquinol 8 + 0.00177318 Nicotinamide adenine dinucleotide + 0.000432883 Nicotinamide adenine dinucleotide phosphate + 0.179414 L-Phenylalanine + 0.214074 L-Proline + 0.000215957 Pyridoxal 5'-phosphate + 0.000215957 Riboflavin + 0.208977 L-Serine + 0.004201 Sulfate + 0.000215957 5,6,7,8-Tetrahydrofolate + 0.000215957 Thiamine diphosphate + 0.245675 L-Threonine + 0.0550478 L-Tryptophan + 0.133541 L-Tyrosine + 0.0968419 Undecaprenyl-diphospho-N-acetylmuramoyl-(N-acetylglucosamine)-L-ala-D-glu-meso-2,6-diaminopimeloyl-D-ala-D-ala + 0.139553 UTP + 0.409798 L-Valine + 0.000330231 Zinc => 52.2462 ADP + 52.2462 H+ + 52.242 Phosphate + 0.749462 Diphosphate